Tetrahydrofolate biosynthesis in Dankookia rubra

Class: Cofactor biosynthesis. Proteins placed by automatic annotation (unreviewed entries).

Sub-pathway: 2-amino-4-hydroxy-6-hydroxymethyl-7,8-dihydropteridine diphosphate from 7,8-dihydroneopterin triphosphate
Step 3 of 4: dihydroneopterin aldolase (EC 4.1.2.25). Genes: folB (E2C06_15035, A0A4R5QF29)
  7,8-dihydroneopterin = 6-hydroxymethyl-7,8-dihydropterin + glycolaldehyde [RHEA:10540]

Sub-pathway: 7,8-dihydrofolate from 2-amino-4-hydroxy-6-hydroxymethyl-7,8-dihydropteridine diphosphate and 4-aminobenzoate
Step 2 of 2: tetrahydrofolate synthase (EC 6.3.2.17). Genes: E2C06_11110 (A0A4V3AAA8)
  (6S)-5,6,7,8-tetrahydrofolyl-(gamma-L-Glu)(n) + L-glutamate + ATP = (6S)-5,6,7,8-tetrahydrofolyl-(gamma-L-Glu)(n+1) + ADP + phosphate + H(+) [RHEA:10580]

Not placed at a step:
Other members. Genes: folK (E2C06_04715, A0A4V3AAJ9)
